Lipid IV(A) biosynthesis in Spartinivicinus marinus

Class: Glycolipid biosynthesis. Proteins placed by automatic annotation (unreviewed entries).

Sub-pathway: lipid IV(A) from (3R)-3-hydroxytetradecanoyl-[acyl-carrier-protein] and UDP-N-acetyl-alpha-D-glucosamine
Step 2 of 6: UDP-3-O-acyl-N-acetylglucosamine deacetylase (EC 3.5.1.108). Genes: lpxC (H0A36_06500, A0A853IDY2)
  a UDP-3-O-[(3R)-3-hydroxyacyl]-N-acetyl-alpha-D-glucosamine + H2O = a UDP-3-O-[(3R)-3-hydroxyacyl]-alpha-D-glucosamine + acetate [RHEA:67816]
Step 4 of 6: UDP-2,3-diacylglucosamine diphosphatase (EC 3.6.1.54). Genes: lpxH (H0A36_10990, A0A853IAF7)
  UDP-2-N,3-O-bis[(3R)-3-hydroxytetradecanoyl]-alpha-D-glucosamine + H2O = 2-N,3-O-bis[(3R)-3-hydroxytetradecanoyl]-alpha-D-glucosaminyl 1-phosphate + UMP + 2 H(+) [RHEA:25213]
Step 6 of 6: tetraacyldisaccharide 4'-kinase (EC 2.7.1.130). Genes: lpxK (H0A36_03185, A0A853I5Z4)
  a lipid A disaccharide + ATP = a lipid IVA + ADP + H(+) [RHEA:67840]
